Organism: Digitaria exilis
Source: MapMan bin assignment (PLAZA 5.0)

Genes assigned to this bin (2):
- Dexi2B01G0024850
- Dexi2A01G0026220

MapMan bin: Photosynthesis > photophosphorylation > photosystem I > assembly and maintenance > assembly factor (PYG7)
Identifier: 1.1.4.3.5
Parent bin: Photosynthesis > photophosphorylation > photosystem I > assembly and maintenance
